# Nicotinate and nicotinamide metabolism - Janthinobacterium aestuarii
KEGG pathway jae00760
Organism: Janthinobacterium aestuarii (Prokaryotes > Bacteria > Betaproteobacteria > Janthinobacterium)
Derived from the reference map by orthology, which does not show that the pathway is active here.
Only part of this genome's gene assignments is listed here.
Class: Metabolism > Metabolism of cofactors and vitamins

[NAD biosynthesis, aspartate => quinolinate => NAD (module M00115, partly present)]
1. L-Aspartate => Iminoaspartate. L-Aspartate + Oxygen <=> Iminoaspartate + Hydrogen peroxide (R00481, EC 1.4.3.16). Catalysed by L-aspartate oxidase: nadB (OPV09_14920).
2. Iminoaspartate => Quinolinate. Quinolinate + 2 H2O + Orthophosphate <=> Iminoaspartate + Glycerone phosphate (R04292, EC 2.5.1.72). Catalysed by quinolinate synthase: nadA (OPV09_16335).
3. Quinolinate => Nicotinate D-ribonucleotide. Nicotinate D-ribonucleotide + Diphosphate + CO2 <=> Quinolinate + 5-Phospho-alpha-D-ribose 1-diphosphate (R03348, EC 2.4.2.19). Catalysed by nicotinate-nucleotide pyrophosphorylase (carboxylating): nadC (OPV09_16330).
4. Nicotinate D-ribonucleotide <=> Deamino-NAD+. ATP + Nicotinate D-ribonucleotide <=> Diphosphate + Deamino-NAD+ (R03005, EC 2.7.7.18). Catalysed by nicotinate-nucleotide adenylyltransferase: nadD (OPV09_24800).
5. Deamino-NAD+ => NAD+. Reaction R00189 or R00257.

[Further reactions]
Nicotinate D-ribonucleotide <=> Nicotinate. Nicotinate D-ribonucleotide + Diphosphate + ADP + Orthophosphate <=> Nicotinate + 5-Phospho-alpha-D-ribose 1-diphosphate + ATP + H2O + H+ (R01724, EC 6.3.4.21). Catalysed by nicotinate phosphoribosyltransferase: pncB (OPV09_07770).
Nicotinate D-ribonucleotide => Nicotinate D-ribonucleoside. Nicotinate D-ribonucleotide + H2O <=> Nicotinate D-ribonucleoside + Orthophosphate (R03346, EC 3.1.3.5). Catalysed by 5'/3'-nucleotidase: surE (OPV09_21775).
Nicotinate D-ribonucleoside <=> Nicotinate. Nicotinate D-ribonucleoside + Orthophosphate <=> Nicotinate + alpha-D-Ribose 1-phosphate + H+ (R02295, EC 2.4.2.1). Catalysed by purine-nucleoside phosphorylase: xapA (OPV09_06385).
Deamino-NAD+ => Nicotinate D-ribonucleotide. Deamino-NAD+ + H2O <=> AMP + Nicotinate D-ribonucleotide (R03004, EC 3.6.1.22). Catalysed by NAD+ diphosphatase: nudC (OPV09_00150).
NAD+ => Nicotinamide D-ribonucleotide. NAD+ + H2O <=> AMP + Nicotinamide D-ribonucleotide (R00103, EC 3.6.1.22). Catalysed by NAD+ diphosphatase: nudC.
Nicotinamide D-ribonucleotide <=> NAD+. ATP + Nicotinamide D-ribonucleotide <=> Diphosphate + NAD+ (R00137, EC 2.7.7.18). Catalysed by nicotinate-nucleotide adenylyltransferase: nadD.
Nicotinamide D-ribonucleotide => Nicotinamide-beta-riboside. Nicotinamide D-ribonucleotide + H2O <=> Nicotinamide-beta-riboside + Orthophosphate (R02323, EC 3.1.3.5). Catalysed by 5'/3'-nucleotidase: surE.
Nicotinamide-beta-riboside <=> Nicotinamide. Nicotinamide-beta-riboside + Orthophosphate <=> Nicotinamide + alpha-D-Ribose 1-phosphate (R02294, EC 2.4.2.1). Catalysed by purine-nucleoside phosphorylase: xapA.
